A6HX04
Organism: Rattus norvegicus (translated from human by orthology)
Identifier: A6HX04

Regulation collected from pathway and interaction resources:
- Binding partners, no direction known: A0A8I5Y0P5 [HPRD, SPIKE; PMID 15231748]; Babam2 [HINT, InnateDB, IntAct, SPIKE; PMID 17353931, 19615732, 31142841, 31253574, 33961781, 17145710]; Brcc3 [HINT, IntAct; PMID 19615732, 20032457, 31142841, 31253574, 33961781, 37398436]